Polypeptide chain elongation in Roseobacter ponti

Class: Protein biosynthesis. Proteins placed by automatic annotation (unreviewed entries).

Other members. Genes: efp (G3256_05330, A0A858SQG3)
